Selenocysteinyl-tRNA(Sec) biosynthesis in Marinithermofilum abyssi

Class: Aminoacyl-tRNA biosynthesis. Proteins placed by automatic annotation (unreviewed entries).

Sub-pathway: L-seryl-tRNA(Sec) from L-serine and tRNA(Sec)
Step 1 of 1: serine--tRNA ligase (EC 6.1.1.11). Genes: serS (GCM10011571_04190, A0A8J2VE82)
  tRNA(Ser) + L-serine + ATP = L-seryl-tRNA(Ser) + AMP + diphosphate + H(+) [RHEA:12292]
  tRNA(Sec) + L-serine + ATP = L-seryl-tRNA(Sec) + AMP + diphosphate + H(+) [RHEA:42580]

Sub-pathway: selenocysteinyl-tRNA(Sec) from L-seryl-tRNA(Sec) (bacterial route)
Step 1 of 1: L-seryl-tRNA(Sec) selenium transferase (EC 2.9.1.1). Genes: selA (GCM10011571_26710, A0A8J2YE24)
  L-seryl-tRNA(Sec) + selenophosphate + H(+) = L-selenocysteinyl-tRNA(Sec) + phosphate [RHEA:22728]
